A KEGG organism pathway
Organism: Pseudomonas solani Sm006 (Prokaryotes > Bacteria > other Gammaproteobacteria > Pseudomonas)
Genes are placed on KEGG's reference pathway by orthology. The organism may not use every step.

## Reactions
- 2-Fluorobenzoate => 2-Fluorocyclohexadiene-cis,cis-1,2-diol-1-carboxylate. 2-Fluorobenzoate + NADH + H+ + Oxygen <=> 2-Fluorocyclohexadiene-cis,cis-1,2-diol-1-carboxylate + NAD+ (R08100, EC 1.14.12.10). Catalysed by benzoate/toluate 1,2-dioxygenase subunit alpha: xylX (PSm6_53140); benzoate/toluate 1,2-dioxygenase subunit beta: xylY (PSm6_53130); benzoate/toluate 1,2-dioxygenase reductase component: xylZ (PSm6_53120).
- 2-Fluorobenzoate => 6-Fluorocyclohexadiene-cis,cis-1,2-diol-1-carboxylate. 2-Fluorobenzoate + NADH + H+ + Oxygen <=> 6-Fluorocyclohexadiene-cis,cis-1,2-diol-1-carboxylate + NAD+ (R08101, EC 1.14.12.10). Catalysed by benzoate/toluate 1,2-dioxygenase subunit alpha: xylX; benzoate/toluate 1,2-dioxygenase subunit beta: xylY; benzoate/toluate 1,2-dioxygenase reductase component: xylZ.
- 3-Fluorocatechol => 2-Fluoro-cis,cis-muconate. 3-Fluorocatechol + Oxygen <=> 2-Fluoro-cis,cis-muconate (R08114, EC 1.13.11.1). Catalysed by catechol 1,2-dioxygenase: catA (PSm6_49400).
- 4-Fluorocatechol => 3-Fluoro-cis,cis-muconate. 4-Fluorocatechol + Oxygen <=> 3-Fluoro-cis,cis-muconate (R08115, EC 1.13.11.1). Catalysed by catechol 1,2-dioxygenase: catA.
- 3-Fluoro-cis,cis-muconate <=> 4-Fluoromuconolactone (R08116, EC 5.5.1.1). Catalysed by muconate cycloisomerase: catB (PSm6_49380).
- 3-Fluorobenzoate => 3-Fluorocyclohexadiene-cis,cis-1,2-diol-1-carboxylate. 3-Fluorobenzoate + NADH + Oxygen + H+ <=> 3-Fluorocyclohexadiene-cis,cis-1,2-diol-1-carboxylate + NAD+ (R08108, EC 1.14.12.10). Catalysed by benzoate/toluate 1,2-dioxygenase subunit alpha: xylX; benzoate/toluate 1,2-dioxygenase subunit beta: xylY; benzoate/toluate 1,2-dioxygenase reductase component: xylZ.
- 3-Fluorocyclohexadiene-cis,cis-1,2-diol-1-carboxylate => 3-Fluorocatechol. 3-Fluorocyclohexadiene-cis,cis-1,2-diol-1-carboxylate + NAD+ <=> 3-Fluorocatechol + NADH + CO2 + H+ (R08111, EC 1.3.1.25). Catalysed by dihydroxycyclohexadiene carboxylate dehydrogenase: xylL (PSm6_53110).
- 3-Fluorobenzoate => 5-Fluorocyclohexadiene-cis,cis-1,2-diol-1-carboxylate. 3-Fluorobenzoate + NADH + H+ + Oxygen <=> 5-Fluorocyclohexadiene-cis,cis-1,2-diol-1-carboxylate + NAD+ (R08109, EC 1.14.12.10). Catalysed by benzoate/toluate 1,2-dioxygenase subunit alpha: xylX; benzoate/toluate 1,2-dioxygenase subunit beta: xylY; benzoate/toluate 1,2-dioxygenase reductase component: xylZ.
- 5-Fluorocyclohexadiene-cis,cis-1,2-diol-1-carboxylate => 4-Fluorocatechol. 5-Fluorocyclohexadiene-cis,cis-1,2-diol-1-carboxylate + NAD+ <=> 4-Fluorocatechol + NADH + CO2 + H+ (R08112, EC 1.3.1.25). Catalysed by dihydroxycyclohexadiene carboxylate dehydrogenase: xylL.
- 4-Fluorobenzoate => 4-Fluorocyclohexadiene-cis,cis-1,2-diol-1-carboxylate. 4-Fluorobenzoate + NADH + H+ + Oxygen <=> 4-Fluorocyclohexadiene-cis,cis-1,2-diol-1-carboxylate + NAD+ (R08110, EC 1.14.12.10). Catalysed by benzoate/toluate 1,2-dioxygenase subunit alpha: xylX; benzoate/toluate 1,2-dioxygenase subunit beta: xylY; benzoate/toluate 1,2-dioxygenase reductase component: xylZ.
- 4-Fluorocyclohexadiene-cis,cis-1,2-diol-1-carboxylate => 4-Fluorocatechol. 4-Fluorocyclohexadiene-cis,cis-1,2-diol-1-carboxylate + NAD+ <=> 4-Fluorocatechol + NADH + CO2 + H+ (R08113, EC 1.3.1.25). Catalysed by dihydroxycyclohexadiene carboxylate dehydrogenase: xylL.

## Compounds on the reference map, across all species
Catechol; 2-Maleylacetate; 2-Chlorobenzoate; 2-Fluorobenzoate; 3-Fluorobenzoate; 4-Chlorobenzoate; 4-Fluorobenzoate; 4-Fluorobenzoyl-CoA; 4-Hydroxybenzoyl-CoA; 3,5-Dibromo-4-hydroxybenzoate; Bromoxynil; 4-Chlorobenzoyl-CoA; 2,4-Dichlorobenzoate; 2,4-Dichlorobenzoyl-CoA; Fluorobenzene; 3,5-Dibromo-4-hydroxybenzamide; 2,6-Dibromophenol; 2,6-Dibromohydroquinone; 2-Bromomaleylacetate; 3-Fluorocatechol; 4-Fluorocatechol; 3-Fluoro-cis,cis-muconate; 2-Fluoro-cis,cis-muconate; 4-Fluoromuconolactone; 5-Fluoromuconolactone; 3-Fluorocyclohexadiene-cis,cis-1,2-diol-1-carboxylate; 5-Fluorocyclohexadiene-cis,cis-1,2-diol-1-carboxylate; 4-Fluorocyclohexadiene-cis,cis-1,2-diol-1-carboxylate; 6-Fluorocyclohexadiene-cis,cis-1,2-diol-1-carboxylate; 2-Fluorocyclohexadiene-cis,cis-1,2-diol-1-carboxylate; 4-Fluorocyclohexadiene-cis,cis-1,2-diol; 1-Fluorocyclohexadiene-cis,cis-1,2-diol

This pathway is Fluorobenzoate degradation - Pseudomonas solani Sm006.
KEGG pathway psoa00364
Class: Metabolism > Xenobiotics biodegradation and metabolism

## Related pathways
- Benzoate degradation; Dioxin degradation
